EMBL GEMs Desulfuromonas acetexigens: Methionine Metabolism
Organism: Desulfuromonas acetexigens
17 reactions and 10 genes.
The model file names no subsystems; reactions are grouped by the subsystem or pathway that their identifiers have in BiGG, VMH, KEGG or MetaCyc, so a group may be only a fragment of its pathway.

- Acetyl-CoA + L-Homoserine ⇌ CoA + O Acetyl L homoserine in the cytosol. Homoserine O trans acetylase (EC 2.3.1.31), encoded by WP_092055967.1.
- Hydrogen sulfide + O Acetyl L homoserine → Acetate + H+ + L-Homocysteine in the cytosol. O acetylhomoserine  thiol  lyase (EC 2.5.1.49), encoded by WP_092055964.1 or WP_092056754.1 or WP_092056756.1.
- S-Adenosyl-L-homocysteine + H2O ⇌ Adenosine + L-Homocysteine in the cytosol. Adenosylhomocysteinase (EC 3.3.1.1), encoded by WP_092053241.1.
- 5-Methyltetrahydrofolate + L-Homocysteine → H+ + L-Methionine + 5,6,7,8-Tetrahydrofolate in the cytosol. Methionine synthase (EC 2.1.1.13), encoded by WP_092057476.1.
- ATP + H2O + L-Methionine → S-Adenosyl-L-methionine + Phosphate + Diphosphate in the cytosol. Methionine adenosyltransferase (EC 2.5.1.6), encoded by WP_092053249.1.
- S-Adenosyl-L-methionine + Cytosine ⇌ S-Adenosyl-L-homocysteine + H+ + 5-Methylcytosine in the cytosol. Cytosine 5 methyltransferase (EC 2.1.1.37), no gene assigned.
- Hydrogen peroxide + L-Methionine → H2O + L-Methionine Sulfoxide in the cytosol. Methionine oxidation (spontaneous), spontaneous (no gene).
- L-Methionine Sulfoxide + Reduced thioredoxin → H2O + L-Methionine + Oxidized thioredoxin in the cytosol. L-methionine-S-oxide reductase (EC 1.8.4.14), encoded by WP_092058967.1.
- Hydrogen peroxide + L-Methionine → H2O + L-methionine-R-sulfoxide in the cytosol. Methionine oxidation 2 (spontaneous), spontaneous (no gene).
- L-methionine-R-sulfoxide + Reduced thioredoxin → H2O + L-Methionine + Oxidized thioredoxin in the cytosol. L-methionine-R-sulfoxide reductase (EC 1.8.4.14), encoded by WP_092058967.1 or (WP_092057632.1 and WP_092058967.1).
- L-Cysteine + O Acetyl L homoserine → Acetate + L-Cystathionine + H+ in the cytosol. Metb1 (EC 2.5.1.48), encoded by WP_092055964.1.
- L-Cystathionine + H2O → 2-Oxobutanoate + L-Cysteine + Ammonium in the cytosol. Cystathionine g lyase (EC 4.4.1.1), encoded by WP_092055964.1.
- L-Cysteine + O-Succinyl-L-homoserine → L-Cystathionine + H+ + Succinate in the cytosol. O-succinylhomoserine lyase (L-cysteine) (EC 2.5.1.48), encoded by WP_092055964.1.
- L-Cystathionine + H2O → L-Homocysteine + Ammonium + Pyruvate in the cytosol. Cystathionine b-lyase (EC 4.4.1.8), encoded by WP_092055961.1 or WP_092055964.1.
- L-Homoserine + Succinyl-CoA → CoA + O-Succinyl-L-homoserine in the cytosol. Homoserine O-succinyltransferase (EC 2.3.1.46), no gene assigned.
- Hydrogen sulfide + O-Succinyl-L-homoserine → H+ + L-Homocysteine + Succinate in the cytosol. O-succinylhomoserine lyase (H2S) (EC 2.5.1.48), encoded by WP_092055964.1.
- H2O + O-Succinyl-L-homoserine → 2-Oxobutanoate + H+ + Ammonium + Succinate in the cytosol. O succinylhomoserine lyase  elimination   reversible (EC 4.2.99.9), encoded by WP_092055964.1.

Genes: WP_092053241.1, WP_092055964.1, WP_092056754.1, WP_092056756.1, WP_092055961.1, WP_092055967.1, WP_092053249.1, WP_092057476.1, WP_092058967.1, WP_092057632.1